Organism: Tepidanaerobacter acetatoxydans Re1, genome GCF_000213235.1 (Clostridia); 18 of 24 orthologous groups of one pathway present.

- CysG, Uroporphyrinogen-III C-methyltransferase (COG0007; EC 2.1.1.107): TEPRE1_RS02315 (WP_013777584.1, 509 aa)
- CobF, Precorrin-2 methylase (COG2243; EC 2.1.1.130): TEPRE1_RS02280 (WP_013777577.1, 227 aa)
- CobJ, Precorrin-3B methylase (COG1010; EC 2.1.1.131): TEPRE1_RS02295 (WP_013777580.1, 243 aa)
- CobM, Precorrin-4 methylase (COG2875; EC 2.1.1.133;EC 2.1.1.271): TEPRE1_RS02285 (WP_013777578.1, 246 aa)
- CobK, Precorrin-6x reductase (COG2099; EC 1.3.1.54): TEPRE1_RS02300 (WP_013777581.1, 251 aa)
- CobL, Precorrin-6B methylase 1 (COG2241; EC 2.1.1.132): TEPRE1_RS02270 (WP_231848357.1, 210 aa)
- CobL, Precorrin-6B methylase 2 (COG2242; EC 2.1.1.132): TEPRE1_RS02275 (WP_013777576.1, 204 aa)
- CobH, Precorrin-8X methylmutase CbiC/CobH (COG2082; EC 5.4.99.61): TEPRE1_RS02260 (WP_013777573.1, 217 aa)
- CobB, Cobyrinic acid a,c-diamide synthase (COG1797; EC 6.3.5.9;EC6.3.5.11): TEPRE1_RS02250 (WP_013777571.1, 457 aa)
- BtuR, ATP:corrinoid adenosyltransferase (COG2109; EC 2.5.1.17): TEPRE1_RS06030 (WP_013778277.1, 176 aa), TEPRE1_RS08400 (WP_013778738.1, 176 aa)
- CobQ, Cobyric acid synthase (COG1492; EC 6.3.5.10): TEPRE1_RS07535 (WP_013778573.1, 517 aa)
- CbiB, Cobalamin biosynthesis protein CobD/CbiB (COG1270; EC 6.3.1.10): TEPRE1_RS05000 (WP_013778075.1, 316 aa)
- CobU, Adenosyl cobinamide kinase/adenosyl cobinamide phosphate guanylyltransferase (COG2087; EC 2.7.7.62;EC 2.7.1.156): TEPRE1_RS04985 (WP_013778072.1, 185 aa)
- CobS, Cobalamin synthase CobS (adenosylcobinamide-GDP ribazoletransferase) (COG0368; EC 2.7.8.26): TEPRE1_RS05005 (WP_013778076.1, 245 aa)
- SirB, Sirohydrochlorin ferrochelatase (COG2138; EC 4.99.1.3): TEPRE1_RS02255 (WP_013777572.1, 124 aa)
- CbiG, Cobalt-precorrin 5A hydrolase (COG2073; EC 3.7.1.12): TEPRE1_RS02290 (WP_041591478.1, 348 aa)
- CbiD, Cobalt-precorrin-5B methyltransferase (COG1903; EC 2.1.1.195): TEPRE1_RS02265 (WP_013777574.1, 357 aa)
- CobT, NaMN:DMB phosphoribosyltransferase (COG2038; EC 2.4.2.21): TEPRE1_RS05385 (WP_013778153.1, 351 aa)
Not found in this genome: CobN (COG1429), CobT2 (COG4547), PduO (COG2096), CobY (COG2266), CbiK (COG4822), CbiZ (COG1865)

Pathway or system: Cobalamine/B12 biosynthesis.
